# Arginine and proline metabolism - Campylobacter geochelonis
KEGG pathway cgeo00330
Organism: Campylobacter geochelonis (Prokaryotes > Bacteria > Campylobacterota > Campylobacter)
Derived from the reference map by orthology, which does not show that the pathway is active here.
Class: Metabolism > Amino acid metabolism

[Proline biosynthesis, glutamate => proline (module M00015, complete in this genome)]
1) L-Glutamate => L-Glutamyl 5-phosphate. ATP + L-Glutamate <=> ADP + L-Glutamyl 5-phosphate (R00239, EC 2.7.2.11). Catalysed by glutamate 5-kinase: proB (CGEO_0356).
2) L-Glutamyl 5-phosphate => L-Glutamate 5-semialdehyde. L-Glutamate 5-semialdehyde + Orthophosphate + NADP+ <=> L-Glutamyl 5-phosphate + NADPH + H+ (R03313, EC 1.2.1.41). Catalysed by glutamate-5-semialdehyde dehydrogenase: proA (CGEO_1135).
3) L-Glutamate 5-semialdehyde <=> (S)-1-Pyrroline-5-carboxylate. L-Glutamate 5-semialdehyde <=> (S)-1-Pyrroline-5-carboxylate + H2O (R03314). Non-enzymatic.
4) (S)-1-Pyrroline-5-carboxylate <=> L-Proline. L-Proline + NADP+ <=> (S)-1-Pyrroline-5-carboxylate + NADPH + H+ (R01251, EC 1.5.1.2). Catalysed by pyrroline-5-carboxylate reductase: proC (CGEO_0683).

[Further reactions]
- L-Arginine => Agmatine. L-Arginine <=> Agmatine + CO2 (R00566, EC 4.1.1.19). Catalysed by arginine decarboxylase: speA (CGEO_0992).
- (S)-1-Pyrroline-5-carboxylate <=> L-Proline. L-Proline + NAD+ <=> (S)-1-Pyrroline-5-carboxylate + NADH + H+ (R01248, EC 1.5.1.2). Catalysed by pyrroline-5-carboxylate reductase: proC.
- Agmatine => N-Carbamoylputrescine. Agmatine + H2O <=> N-Carbamoylputrescine + Ammonia (R01416, EC 3.5.3.12). Catalysed by agmatine deiminase: aguA (CGEO_1296).
- N-Carbamoylputrescine => Putrescine. N-Carbamoylputrescine + H2O <=> Putrescine + CO2 + Ammonia (R01152, EC 3.5.1.53). Catalysed by N-carbamoylputrescine amidase: aguB (CGEO_1294).
- Agmatine => N1-[(S)-3-amino-3-carboxypropyl]agmatine. N1-[(S)-3-amino-3-carboxypropyl]agmatine + NADP+ + H2O <=> Agmatine + L-Aspartate 4-semialdehyde + NADPH + H+ (R13291, EC 1.5.1.55). Catalysed by carboxyaminopropylagmatine dehydrogenase: CGEO_1778.
- N1-[(S)-3-amino-3-carboxypropyl]agmatine => N1-(3-Aminopropyl)agmatine. N1-[(S)-3-amino-3-carboxypropyl]agmatine <=> N1-(3-Aminopropyl)agmatine + CO2 (R13284, EC 4.1.1.127). Catalysed by carboxyaminopropylagmatine decarboxylase: nspC (CGEO_1763).
- L-1-Pyrroline-3-hydroxy-5-carboxylate => Hydroxyproline. Hydroxyproline + NAD+ <=> L-1-Pyrroline-3-hydroxy-5-carboxylate + NADH + H+ (R03291, EC 1.5.1.2). Catalysed by pyrroline-5-carboxylate reductase: proC.
- L-1-Pyrroline-3-hydroxy-5-carboxylate => Hydroxyproline. Hydroxyproline + NADP+ <=> L-1-Pyrroline-3-hydroxy-5-carboxylate + NADPH + H+ (R03293, EC 1.5.1.2). Catalysed by pyrroline-5-carboxylate reductase: proC.
- L-erythro-4-Hydroxyglutamate => (4R)-4-Hydroxy-2-oxoglutarate. L-erythro-4-Hydroxyglutamate + 2-Oxoglutarate <=> (4R)-4-Hydroxy-2-oxoglutarate + L-Glutamate (R05052, EC 2.6.1.1). Catalysed by aspartate aminotransferase: aspB (CGEO_0994).
- L-erythro-4-Hydroxyglutamate => (4R)-4-Hydroxy-2-oxoglutarate. D-Aspartate + (4R)-4-Hydroxy-2-oxoglutarate <=> Oxaloacetate + L-erythro-4-Hydroxyglutamate (R05053, EC 2.6.1.21). Catalysed by D-alanine transaminase: CGEO_1218.

[Modules complete in this genome]
- Proline biosynthesis, glutamate => proline (M00015)
